Fructose and mannose metabolism in Faecalimonas umbilicata (metagenomic species pangenome msp_0111)
Subsystem of Gut microbiome atlas model msp_0111, a genome-scale metabolic model of Faecalimonas umbilicata (metagenomic species pangenome msp_0111). It holds 12 reactions.
The model file names no subsystems; reactions are grouped by the subsystem or pathway that their identifiers have in BiGG, VMH, KEGG or MetaCyc, so a group may be only a fragment of its pathway.

1. D-Glucitol:NAD+ 2-oxidoreductase, EC 1.1.1.14, 1.1.1.15
   NAD + Sorbitol ⇌ NADH + H+ + D-Fructose  (cytosol)

2. Protein-N(pai)-phosphohistidine:sugar N(pai)-phosphotransferase, EC 2.7.1.69
   H+ + D-Fructose + Protein N-pros-phosphohistidine → D-fructose-1-phosphate + Protein histidine  (cytosol)

3. ATP:D-fructose-1-phosphate 6-phosphotransferase, EC 2.7.1.56
   ATP + D-fructose-1-phosphate → ADP + D-fructose-1,6-bisphosphate  (cytosol)

4. D-Fructose 1-phosphate D-glyceraldehyde-3-phosphate-lyase, EC 4.1.2.13
   D-fructose-1-phosphate → Glycerone-phosphate + D-Glyceraldehyde  (cytosol)

5. L-Fuculose-1-phosphate lactaldehyde-lyase, EC 4.1.2.17
   L-Fuculose1-phosphate ⇌ Glycerone-phosphate + L-Lactaldehyde  (cytosol)

6. GTP:alpha-D-mannose-1-phosphate guanylyltransferase, EC 2.7.7.13
   GTP + D-Mannose1-phosphate ⇌ PPi + GDP-mannose  (cytosol)

7. ATP:L-rhamnulose 1-phosphotransferase, EC 2.7.1.5
   ATP + L-Rhamnulose ⇌ ADP + L-Rhamnulose 1-phosphate  (cytosol)

8. ATP:6-deoxy-L-galactose 1-phosphotransferase, EC 2.7.1.52
   ATP + L-Fucose ⇌ ADP + L-Fucose 1-phosphate  (cytosol)

9. L-Fucose ketol-isomerase, EC 5.3.1.25
   L-Fucose ⇌ L-Fuculose  (cytosol)

10. ATP:L-fuculose 1-phosphotransferase, EC 2.7.1.51
   ATP + L-Fuculose → ADP + L-Fuculose1-phosphate  (cytosol)

11. Protein-N(pai)-phosphohistidine:sugar N(pai)-phosphotransferase, EC 2.7.1.69
   H+ + D-Mannose + Protein N-pros-phosphohistidine → D-mannose-6-phosphate + Protein histidine  (cytosol)

12. Protein-N(pai)-phosphohistidine:sugar N(pai)-phosphotransferase, EC 2.7.1.69
   H+ + D-Mannitol + Protein N-pros-phosphohistidine → D-mannitol-1-phosphate + Protein histidine  (cytosol)